A KEGG organism pathway
Organism: Mauremys reevesii (Reeves's turtle) (Eukaryotes > Animals > Reptiles > Testudines)
Genes are placed on KEGG's reference pathway by orthology. The organism may not use every step.

Interactions and regulation (reference wiring, genes placed by orthology)
- LOC120405943/LOC120406864 binds TLR2/120390761 [TLR2]/120407011 [TLR2].
- TLR2/120390761 [TLR2]/120407011 [TLR2] activates RAC1 and the complex of MYD88 + TOLLIP + TIRAP.
- RAC1 activates PIK3CA group (PIK3CA, PIK3CB, PIK3CD, PIK3R2, PIK3R1, LOC120370714).
- PIK3CA group indirectly activates AKT2/AKT3/AKT1.
- AKT2/AKT3/AKT1 indirectly activates NFKB1/RELA.
- NFKB1/RELA induces expression of TNF, LOC120397289/LOC120399668, IL6, IL12A/IL12B/LOC120406896, 120406411 [IL8] group (120406411 [IL8], 120406412 [IL8], 120406413 [IL8], 120406445 [IL8], 120406446 [IL8], 120406447 [IL8], 120406448 [IL8], 120406556 [IL8]), LOC120387384, LOC120387101/LOC120387116/LOC120387439 and LOC120387377/LOC120387382/LOC120387383.
- LY96 binds TLR4.
- TLR4 activates MYD88 and TICAM2.
- TICAM2 activates TICAM1.
- TICAM1 activates TRAF3 and the complex of TRAF6 + RIPK1.
- The complex of TRAF6 + RIPK1 activates MAP3K7.
- MAP3K7 activates IKBKB, MAP2K3/MAP2K6 and MAP2K4 by phosphorylation.
- IKBKB phosphorylates NFKBIA.
- NFKBIA inhibits NFKB1/RELA.
- MAP2K4 phosphorylates MAPK8/MAPK9/MAPK10.
- MAPK8/MAPK9/MAPK10 phosphorylates FOS/JUN.
- FOS/JUN induces expression of TNF, LOC120397289/LOC120399668, IL6, IL12A/IL12B/LOC120406896, 120406411 [IL8] group, LOC120387384, LOC120387101/LOC120387116/LOC120387439 and LOC120387377/LOC120387382/LOC120387383.
- MAP2K3/MAP2K6 phosphorylates MAPK11 group (MAPK11, MAPK12, MAPK14, MAPK13).
- MAPK11 group activates FOS/JUN.
- TRAF3 activates the complex of TBK1 + IKBKE.
- The complex of TBK1 + IKBKE activates IRF7 and IRF3 by phosphorylation.
- IRF7 induces expression of LOC120407278 group (LOC120407278, LOC120407284, LOC120407285, LOC120407286, LOC120407287, LOC120407288, LOC120407289, LOC120407291, LOC120407292, LOC120407293, LOC120407294, LOC120407295, LOC120407296, LOC120407297, LOC120407300, LOC120407302, LOC120407541, LOC120407717, LOC120408182).
- IRF3 induces expression of CD40, CD80, LOC120406987/LOC120406988, LOC120406989 and 120369121 [CXCL9].
- MYD88 activates the complex of IRAK1 + IRAK4 and FADD.
- FADD activates CASP8/LOC120374760.
- The complex of IRAK1 + IRAK4 activates TRAF6.
- TRAF6 activates MAP3K7 and IRF5.
- IRF5 induces expression of TNF, LOC120397289/LOC120399668, IL6, IL12A/IL12B/LOC120406896, 120406411 [IL8] group, LOC120387384, LOC120387101/LOC120387116/LOC120387439 and LOC120407278 group.
- IRF5 is linked to LOC120387377/LOC120387382/LOC120387383 (relation type not given).
- The complex of MYD88 + TIRAP activates TRAF6.
- TAB1 binds TAB2 and MAP3K7.
- The complex of IKBKB + CHUK + IKBKG activates NFKB1.
- TLR5/120408927 [TLR5] activates MYD88.
- RIPK1 inhibits TRAF6.
- MAP3K8 inhibits NFKB1.
- MAP3K8 phosphorylates MAP2K1/MAP2K2.
- MAP2K1/MAP2K2 phosphorylates MAPK1/MAPK3.
- MAPK1/MAPK3 activates FOS/JUN.
- TLR9 activates MYD88.
- MYD88 activates IRAK1.
- TLR3 activates TICAM1.
- TLR7/TLR8/LOC120388371 binds MYD88.
- IRAK4 binds TRAF6.
- IRAK4 activates IRAK1 by phosphorylation.
- IRAK1 activates IRF7 by phosphorylation.
- TRAF6 activates IRF7 by phosphorylation.
- SPP1 activates IRF7.
- CHUK phosphorylates IRF7.
- LOC120407278 group activates IFNAR1/LOC120379609/LOC120395610.
- IFNAR1/LOC120379609/LOC120395610 activates JAK1 and TYK2.
- TYK2 activates the complex of IRF9 + STAT2 + STAT1.
- The complex of IRF9 + STAT2 + STAT1 induces expression of LOC120406987/LOC120406988 and LOC120406989.
- JAK1 activates the complex of IRF9 + STAT2 + STAT1.
- STAT1 induces expression of 120369121 [CXCL9].

Genes
- CHUK (120368653): inhibitor of nuclear factor kappa-B kinase subunit alpha [K04467; EC 2.7.11.10]
- MAPK8 (120368657): mitogen-activated protein kinase 8 isoform X1 [K04440; EC 2.7.11.24]
- TLR9 (120369049): LOW QUALITY PROTEIN: toll-like receptor 9 [K10161]
- 120369121: platelet factor 4-like [K05416]
- RELA (120369204): transcription factor p65 isoform X1 [K04735]
- JAK1 (120369825): tyrosine-protein kinase JAK1 [K11217; EC 2.7.10.2]
- MAPK9 (120369865): mitogen-activated protein kinase 9 isoform X1 [K04440; EC 2.7.11.24]
- JUN (120370011): transcription factor AP-1 [K04448]
- LOC120370714 (120370714): phosphatidylinositol 3-kinase regulatory subunit gamma isoform X1 [K02649]
- IL12B (120370753): interleukin-12 subunit beta [K05425]
- PIK3CA (120371749): phosphatidylinositol 4,5-bisphosphate 3-kinase catalytic subunit alpha isoform [K00922; EC 2.7.1.153]
- PIK3CB (120371816): phosphatidylinositol 4,5-bisphosphate 3-kinase catalytic subunit beta isoform isoform X1 [K00922; EC 2.7.1.153]
- TAB1 (120372053): TGF-beta-activated kinase 1 and MAP3K7-binding protein 1 isoform X1 [K04403]
- IL12A (120372381): interleukin-12 subunit alpha isoform X1 [K05406]
- RAC1 (120372984): ras-related C3 botulinum toxin substrate 1 isoform X1 [K04392]
- MAP2K3 (120373319): dual specificity mitogen-activated protein kinase kinase 3 isoform X1 [K04432; EC 2.7.12.2]
- MAP2K1 (120373628): dual specificity mitogen-activated protein kinase kinase 1 isoform X1 [K04368; EC 2.7.12.2]
- STAT1 (120374631): signal transducer and activator of transcription 1-alpha/beta isoform X1 [K11220]
- CASP8 (120374759): caspase-8 isoform X1 [K04398; EC 3.4.22.61]
- LOC120374760 (120374760): caspase 8 [K04398; EC 3.4.22.61]
- TIRAP (120375449): toll-interleukin 1 receptor (TIR) domain-containing adaptor protein [K05403]
- LOC120379609 (120379609): interferon alpha\/beta receptor 2-like isoform X1 [K05131]
- CD40 (120379730): tumor necrosis factor receptor superfamily member 5 isoform X1 [K03160]
- IRF9 (120379815): interferon regulatory factor 9 [K04693]
- MAP2K6 (120383171): dual specificity mitogen-activated protein kinase kinase 6 isoform X1 [K04433; EC 2.7.12.2]
- MAP2K4 (120383189): dual specificity mitogen-activated protein kinase kinase 4 isoform X1 [K04430; EC 2.7.12.2]
- TBK1 (120383914): serine/threonine-protein kinase TBK1 isoform X1 [K05410; EC 2.7.11.10]
- MAPK1 (120386132): mitogen-activated protein kinase 1 [K04371; EC 2.7.11.24]
- IRAK4 (120386280): interleukin-1 receptor-associated kinase 4 isoform X1 [K04733; EC 2.7.11.1]
- TLR4 (120386592): toll-like receptor 4 isoform X1 [K10160]
- LOC120387101 (120387101): C-C motif chemokine 5-like [K05408]
- LOC120387116 (120387116): C-C motif chemokine 3-like [K05408]
- LOC120387377 (120387377): C-C motif chemokine 4-like [K12964]
- LOC120387382 (120387382): C-C motif chemokine 4-like [K12964]
- LOC120387383 (120387383): C-C motif chemokine 4-like [K12964]
- LOC120387384 (120387384): C-C motif chemokine 5-like [K12499]
- LOC120387439 (120387439): C-C motif chemokine 3-like [K05408]
- PIK3CD (120387926): phosphatidylinositol 4,5-bisphosphate 3-kinase catalytic subunit delta isoform [K00922; EC 2.7.1.153]
- IRF3 (120388286): interferon regulatory factor 3 [K05411]
- LOC120388371 (120388371): toll-like receptor 8 isoform X1 [K10170]
- IRAK1 (120388499): interleukin-1 receptor-associated kinase 1 [K04730; EC 2.7.11.1]
- AKT2 (120388568): RAC-beta serine/threonine-protein kinase [K04456; EC 2.7.11.1]
- IKBKG (120388769): NF-kappa-B essential modulator isoform X1 [K07210]
- MAPK11 (120389525): mitogen-activated protein kinase 11 isoform X1 [K04441; EC 2.7.11.24]
- MAPK12 (120389611): mitogen-activated protein kinase 12 isoform X1 [K04441; EC 2.7.11.24]
- CTSK (120390078): cathepsin K [K01371; EC 3.4.22.38]
- 120390507: cathepsin K [K01371; EC 3.4.22.38]
- 120390761: toll-like receptor 2 [K10159]
- TYK2 (120390943): non-receptor tyrosine-protein kinase TYK2 [K11219; EC 2.7.10.2]
- STAT2 (120391254): signal transducer and activator of transcription 2 [K11221]
- PIK3R2 (120391575): phosphatidylinositol 3-kinase regulatory subunit beta isoform X1 [K02649]
- MAP2K2 (120391732): dual specificity mitogen-activated protein kinase kinase 2 [K04369; EC 2.7.12.2]
- TICAM1 (120391899): TIR domain-containing adapter molecule 1 [K05842]
- TNF (120392459): tumor necrosis factor isoform X1 [K03156]
- IRF5 (120395530): interferon regulatory factor 5 [K09446]
- LOC120395610 (120395610): interferon alpha\/beta receptor 2-like [K05131]
- CD80 (120395863): T-lymphocyte activation antigen CD80 [K05412]
- TLR7 (120396137): toll-like receptor 7 [K05404]
- RIPK1 (120396472): receptor-interacting serine/threonine-protein kinase 1 isoform X1 [K02861; EC 2.7.11.1]
- MAP3K8 (120397005): mitogen-activated protein kinase kinase kinase 8 [K04415; EC 2.7.11.25]
- IKBKB (120397038): inhibitor of nuclear factor kappa-B kinase subunit beta isoform X1 [K07209; EC 2.7.11.10]
- LOC120397289 (120397289): interleukin-1 beta-like [K04519]
- MYD88 (120397823): myeloid differentiation primary response protein MyD88 [K04729]
- LY96 (120398259): lymphocyte antigen 96 isoform X1 [K05400]
- IL6 (120398388): interleukin-6 [K05405]
- LOC120399668 (120399668): interleukin-1 beta-like [K04519]
- MAP3K7 (120400505): mitogen-activated protein kinase kinase kinase 7 isoform X1 [K04427; EC 2.7.11.25]
- TAB2 (120400767): TGF-beta-activated kinase 1 and MAP3K7-binding protein 2 isoform X1 [K04404]
- AKT3 (120401029): RAC-gamma serine/threonine-protein kinase isoform X1 [K04456; EC 2.7.11.1]
- TLR8 (120401247): toll-like receptor 8 [K10170]
- TLR5 (120402053): toll-like receptor 5 [K10168]
- FADD (120402879): FAS-associated death domain protein [K02373]
- IKBKE (120403394): inhibitor of nuclear factor kappa-B kinase subunit epsilon [K07211; EC 2.7.11.10]
- MAPK14 (120403531): mitogen-activated protein kinase 14 isoform X1 [K04441; EC 2.7.11.24]
- MAPK13 (120404342): mitogen-activated protein kinase 13 [K04441; EC 2.7.11.24]
- TRAF3 (120404354): TNF receptor-associated factor 3 isoform X1 [K03174]
- IRF7 (120404379): interferon regulatory factor 7 isoform X1 [K09447]
- TOLLIP (120404414): toll-interacting protein isoform X1 [K05402]
- MAPK3 (120404454): mitogen-activated protein kinase 3 isoform X1 [K04371; EC 2.7.11.24]
- TRAF6 (120404545): TNF receptor-associated factor 6 isoform X1 [K03175; EC 2.3.2.27]
- AKT1 (120405059): RAC-alpha serine/threonine-protein kinase [K04456; EC 2.7.11.1]
- NFKBIA (120405241): NF-kappa-B inhibitor alpha [K04734]
- FOS (120405405): proto-oncogene c-Fos [K04379]
- SPP1 (120405720): osteopontin [K06250]
- MAPK10 (120405833): mitogen-activated protein kinase 10 isoform X1 [K04440; EC 2.7.11.24]
- NFKB1 (120405938): nuclear factor NF-kappa-B p105 subunit isoform X1 [K02580]
- LOC120405943 (120405943): toll-like receptor 1 [K05398]
- TLR2 (120406276): toll-like receptor 2 isoform X1 [K10159]
- 120406411: interleukin-8-like [K10030]
- 120406412: interleukin-8-like [K10030]
- 120406413: interleukin-8-like [K10030]
- 120406445: interleukin-8-like [K10030]
- 120406446: interleukin-8-like [K10030]
- 120406447: interleukin-8-like [K10030]
- 120406448: interleukin-8-like [K10030]
- 120406556: alveolar macrophage chemotactic factor-like [K10030]
- IFNAR1 (120406639): interferon alpha/beta receptor 1 isoform X1 [K05130]
- LOC120406864 (120406864): LOW QUALITY PROTEIN: toll-like receptor 6 [K05398]
- LOC120406896 (120406896): interleukin-12 subunit beta-like [K05425]
- LOC120406987 (120406987): C-X-C motif chemokine 10-like isoform X1 [K12671]
- LOC120406988 (120406988): C-X-C motif chemokine 10-like [K12671]
- LOC120406989 (120406989): C-X-C motif chemokine 11-like [K12672]
- 120407011: toll-like receptor 2 type-2 isoform X1 [K10159]
- TLR3 (120407044): toll-like receptor 3 [K05401]
- LOC120407278 (120407278): interferon beta-2-like [K05414]
- LOC120407284 (120407284): interferon beta-like [K05414]
- LOC120407285 (120407285): interferon beta-like [K05414]
- LOC120407286 (120407286): interferon beta-like [K05414]
- LOC120407287 (120407287): interferon epsilon-like [K05414]
- LOC120407288 (120407288): interferon beta-like [K05414]
- LOC120407289 (120407289): interferon beta-like [K05414]
- LOC120407291 (120407291): interferon beta-like [K05414]
- LOC120407292 (120407292): interferon beta-like [K05414]
- LOC120407293 (120407293): interferon epsilon-like [K05414]
- LOC120407294 (120407294): interferon beta-like [K05414]
- LOC120407295 (120407295): interferon beta-like [K05414]
- LOC120407296 (120407296): interferon kappa-like [K05414]
- LOC120407297 (120407297): interferon epsilon-like [K05414]
- LOC120407300 (120407300): interferon beta-like [K05414]
- LOC120407302 (120407302): interferon beta-like [K05414]
- LOC120407541 (120407541): interferon beta-like [K05414]
- LOC120407717 (120407717): interferon beta-like [K05414]
- TICAM2 (120407821): TIR domain-containing adapter molecule 2 [K05409]
- PIK3R1 (120407838): phosphatidylinositol 3-kinase regulatory subunit alpha isoform X1 [K02649]
- LOC120408182 (120408182): interferon epsilon-like [K05414]
- 120408927: toll-like receptor 5 [K10168]

The pathway described above: Toll-like receptor signaling pathway - Mauremys reevesii (Reeves's turtle)
KEGG pathway mrv04620
Class: Organismal Systems > Immune system

Specific families of pattern recognition receptors are responsible for detecting microbial pathogens and generating innate immune responses. Toll-like receptors (TLRs) are membrane-bound receptors identified as homologs of Toll in Drosophila. Mammalian TLRs are expressed on innate immune cells, such as macrophages and dendritic cells, and respond to the membrane components of Gram-positive or Gram-negative bacteria. Pathogen recognition by TLRs provokes rapid activation of innate immunity by inducing production of proinflammatory cytokines and upregulation of costimulatory molecules. TLR signaling pathways are separated into two groups: a MyD88-dependent pathway that leads to the production of proinflammatory cytokines with quick activation of NF-{kappa}B and MAPK, and a MyD88-independent pathway associated with the induction of IFN-beta and IFN-inducible genes, and maturation of dendritic cells with slow activation of NF-{kappa}B and MAPK.

Related pathways
- MAPK signaling pathway; Cytokine-cytokine receptor interaction; Ubiquitin mediated proteolysis; Apoptosis
